# Chlorocyclohexane and chlorobenzene degradation - Protaetiibacter larvae
KEGG pathway lyk00361
Organism: Protaetiibacter larvae (Prokaryotes > Bacteria > Actinomycetota > Protaetiibacter)
Derived from the reference map by orthology, which does not show that the pathway is active here.
Class: Metabolism > Xenobiotics biodegradation and metabolism

[Reactions]
Chloroacetic acid => Glycolate. Chloroacetic acid + H2O <=> Glycolate + Hydrochloric acid (R05287, EC 3.8.1.2). Catalysed by 2-haloacid dehalogenase: FLP23_05435.
4-Chlorocatechol => 5-Chloro-2-hydroxymuconic semialdehyde. 4-Chlorocatechol + Oxygen <=> 5-Chloro-2-hydroxymuconic semialdehyde (R05406, EC 1.13.11.2). Catalysed by catechol 2,3-dioxygenase: FLP23_03395.
